1,4-dihydroxy-2-naphthoate biosynthesis in Curtobacterium flaccumfaciens

Class: Quinol/quinone metabolism. Proteins placed by automatic annotation (unreviewed entries).

Sub-pathway: 1,4-dihydroxy-2-naphthoate from chorismate
Step 2 of 7: 2-succinyl-5-enolpyruvyl-6-hydroxy-3-cyclohexene-1-carboxylic-acid synthase (EC 2.2.1.9). Genes: menD (EDF64_102253, A0A4R6DLQ0)
  isochorismate + 2-oxoglutarate + H(+) = 5-enolpyruvoyl-6-hydroxy-2-succinyl-cyclohex-3-ene-1-carboxylate + CO2 [RHEA:25593]
Step 4 of 7: o-succinylbenzoate synthase (EC 4.2.1.113). Genes: menC (EDF64_102260, A0A4R6DM46)
  (1R,6R)-6-hydroxy-2-succinyl-cyclohexa-2,4-diene-1-carboxylate = 2-succinylbenzoate + H2O [RHEA:10196]
Step 6 of 7: 1,4-dihydroxy-2-naphthoyl-CoA synthase (EC 4.1.3.36). Genes: menB (EDF64_102258, A0A4R6DLV5)
  2-succinylbenzoyl-CoA + H(+) = 1,4-dihydroxy-2-naphthoyl-CoA + H2O [RHEA:26562]
